Phospholipid metabolism in Keratinibaculum paraultunense

Class: Lipid metabolism. Proteins placed by automatic annotation (unreviewed entries).

Member: acyl phosphate:glycerol-3-phosphate acyltransferase (EC 2.3.1.275). Genes: plsY (EDD65_10550, A0A4R3KXE0)
  an acyl phosphate + sn-glycerol 3-phosphate = a 1-acyl-sn-glycero-3-phosphate + phosphate [RHEA:34075]
Member: phosphate acyltransferase (EC 2.3.1.274). Genes: plsX (EDD65_10599, A0A4V6NZ52)
  a fatty acyl-[ACP] + phosphate = an acyl phosphate + holo-[ACP] [RHEA:42292]
